# Histidine metabolism - Xanthomonas citri subsp. citri 306
KEGG pathway xct00340
Organism: Xanthomonas citri subsp. citri 306 (Prokaryotes > Bacteria > other Gammaproteobacteria > Xanthomonas)
Genes are placed on KEGG's reference pathway by orthology. The organism may not use every step.
Class: Metabolism > Amino acid metabolism

## Histidine biosynthesis, PRPP => histidine (module M00026, complete in this genome)
Step 1: 5-Phospho-alpha-D-ribose 1-diphosphate <=> 1-(5-Phospho-D-ribosyl)-ATP. 1-(5-Phospho-D-ribosyl)-ATP + Diphosphate <=> ATP + 5-Phospho-alpha-D-ribose 1-diphosphate (R01071, EC 2.4.2.17). Catalysed by ATP phosphoribosyltransferase: J151_01984.
Step 2: 1-(5-Phospho-D-ribosyl)-ATP => Phosphoribosyl-AMP. 1-(5-Phospho-D-ribosyl)-ATP + H2O <=> Phosphoribosyl-AMP + Diphosphate (R04035, EC 3.6.1.31). Catalysed by phosphoribosyl-AMP cyclohydrolase / phosphoribosyl-ATP pyrophosphohydrolase: J151_01991.
Step 3: Phosphoribosyl-AMP => 5-(5-Phospho-D-ribosylaminoformimino)-1-(5-phosphoribosyl)-imidazole-4-carboxamide. Phosphoribosyl-AMP + H2O <=> 5-(5-Phospho-D-ribosylaminoformimino)-1-(5-phosphoribosyl)-imidazole-4-carboxamide (R04037, EC 3.5.4.19). Catalysed by phosphoribosyl-AMP cyclohydrolase / phosphoribosyl-ATP pyrophosphohydrolase: J151_01991.
Step 4: 5-(5-Phospho-D-ribosylaminoformimino)-1-(5-phosphoribosyl)-imidazole-4-carboxamide <=> N-(5'-Phospho-D-1'-ribulosylformimino)-5-amino-1-(5''-phospho-D-ribosyl)-4-imidazolecarboxamide (R04640, EC 5.3.1.16). Catalysed by phosphoribosylformimino-5-aminoimidazole carboxamide ribotide isomerase: J151_01989.
Step 5: N-(5'-Phospho-D-1'-ribulosylformimino)-5-amino-1-(5''-phospho-D-ribosyl)-4-imidazolecarboxamide => D-erythro-1-(Imidazol-4-yl)glycerol 3-phosphate. N-(5'-Phospho-D-1'-ribulosylformimino)-5-amino-1-(5''-phospho-D-ribosyl)-4-imidazolecarboxamide + L-Glutamine <=> D-erythro-1-(Imidazol-4-yl)glycerol 3-phosphate + 1-(5'-Phosphoribosyl)-5-amino-4-imidazolecarboxamide + L-Glutamate (R04558, EC 4.3.2.10). Catalysed by imidazole glycerol-phosphate synthase subunit HisF: J151_01990; imidazole glycerol-phosphate synthase subunit HisH: J151_01988.
Step 6: D-erythro-1-(Imidazol-4-yl)glycerol 3-phosphate => 3-(Imidazol-4-yl)-2-oxopropyl phosphate. D-erythro-1-(Imidazol-4-yl)glycerol 3-phosphate <=> 3-(Imidazol-4-yl)-2-oxopropyl phosphate + H2O (R03457, EC 4.2.1.19). Catalysed by imidazoleglycerol-phosphate dehydratase / histidinol-phosphatase: J151_01987.
Step 7: 3-(Imidazol-4-yl)-2-oxopropyl phosphate <=> L-Histidinol phosphate. L-Histidinol phosphate + 2-Oxoglutarate <=> 3-(Imidazol-4-yl)-2-oxopropyl phosphate + L-Glutamate (R03243, EC 2.6.1.9). Catalysed by histidinol-phosphate aminotransferase: J151_01780, J151_01986, J151_03607.
Step 8: L-Histidinol phosphate => L-Histidinol. L-Histidinol phosphate + H2O <=> L-Histidinol + Orthophosphate (R03013, EC 3.1.3.15). Catalysed by imidazoleglycerol-phosphate dehydratase / histidinol-phosphatase: J151_01987.
Step 9: L-Histidinol => L-Histidinal. L-Histidinol + NAD+ <=> L-Histidinal + NADH + H+ (R03012, EC 1.1.1.23). Catalysed by histidinol dehydrogenase: J151_01985.
Step 10: L-Histidinal => L-Histidine. L-Histidinal + H2O + NAD+ <=> L-Histidine + NADH + H+ (R01163, EC 1.1.1.23). Catalysed by histidinol dehydrogenase: J151_01985.

## Histidine degradation, histidine => N-formiminoglutamate => glutamate (module M00045, complete in this genome)
Step 1: L-Histidine => Urocanate. L-Histidine <=> Urocanate + Ammonia (R01168, EC 4.3.1.3). Catalysed by histidine ammonia-lyase: J151_01790.
Step 2: Urocanate => 4-Imidazolone-5-propanoate. 4-Imidazolone-5-propanoate <=> Urocanate + H2O (R02914, EC 4.2.1.49). Catalysed by urocanate hydratase: J151_01788.
Step 3: 4-Imidazolone-5-propanoate => N-Formimino-L-glutamate. 4-Imidazolone-5-propanoate + H2O <=> N-Formimino-L-glutamate (R02288, EC 3.5.2.7). Catalysed by imidazolonepropionase: J151_01791.
Step 4: N-Formimino-L-glutamate => N-Formyl-L-glutamate. N-Formimino-L-glutamate + H2O <=> N-Formyl-L-glutamate + Ammonia (R02286, EC 3.5.3.13). Catalysed by formimidoylglutamate deiminase: J151_01792.
Step 5: N-Formyl-L-glutamate => L-Glutamate. N-Formyl-L-glutamate + H2O <=> Formate + L-Glutamate (R00525, EC 3.5.1.68). Catalysed by N-formylglutamate deformylase: J151_01789.

## Further reactions
  L-Glutamate + L-Cysteine => gamma-L-Glutamyl-L-cysteine. ATP + L-Glutamate + L-Cysteine <=> ADP + Orthophosphate + gamma-L-Glutamyl-L-cysteine (R00894, EC 6.3.2.2). Catalysed by glutamate---cysteine ligase: J151_00851.
  L-Histidine => Hercynine. L-Histidine + 3 S-Adenosyl-L-methionine + H+ <=> Hercynine + 3 S-Adenosyl-L-homocysteine (R01169, EC 2.1.1.44). Catalysed by L-histidine Nalpha-methyltransferase: J151_00302.
  Imidazole-4-acetaldehyde => Imidazole-4-acetate. Imidazole-4-acetaldehyde + NAD+ + H2O <=> Imidazole-4-acetate + NADH + H+ (R04065, EC 1.2.1.3). Catalysed by aldehyde dehydrogenase (NAD+): J151_01009, J151_04420.
  N-Methylhistamine => Methylimidazole acetaldehyde. N-Methylhistamine + H2O + Oxygen <=> Methylimidazole acetaldehyde + Ammonia + Hydrogen peroxide (R04674, EC 1.4.3.4). Catalysed by monoamine oxidase: J151_03610.

## Modules complete in this genome
  Histidine biosynthesis, PRPP => histidine (M00026)
  Histidine degradation, histidine => N-formiminoglutamate => glutamate (M00045)
